Phosphatidylethanolamine biosynthesis in Gordonia alkanivorans CGMCC 6845

Class: Phospholipid metabolism. Proteins placed by automatic annotation (unreviewed entries).

Sub-pathway: phosphatidylethanolamine from CDP-diacylglycerol
Step 2 of 2: phosphatidylserine decarboxylase (EC 4.1.1.65). Genes: psd (V525_10960, W9DEU6)
  a 1,2-diacyl-sn-glycero-3-phospho-L-serine + H(+) = a 1,2-diacyl-sn-glycero-3-phosphoethanolamine + CO2 [RHEA:20828]
